A KEGG organism pathway
Organism: Vagococcus lutrae (Prokaryotes > Bacteria > Bacilli > Vagococcus)
The steps and any description are KEGG's general ones. This genome's genes are matched to them by orthology.

Reactions
  N-Acetyl-L-2-amino-6-oxopimelate => N6-Acetyl-LL-2,6-diaminoheptanedioate. N6-Acetyl-LL-2,6-diaminoheptanedioate + 2-Oxoglutarate <=> N-Acetyl-L-2-amino-6-oxopimelate + L-Glutamate (R04467, EC 2.6.1.-). Catalysed by aminotransferase: M2919_01000.
  N6-Acetyl-LL-2,6-diaminoheptanedioate <=> LL-2,6-Diaminoheptanedioate. N6-Acetyl-LL-2,6-diaminoheptanedioate + H2O <=> Acetate + LL-2,6-Diaminoheptanedioate (R02733, EC 3.5.1.47). Catalysed by N-acetyldiaminopimelate deacetylase: M2919_00700.
  LL-2,6-Diaminoheptanedioate <=> meso-2,6-Diaminoheptanedioate (R02735, EC 5.1.1.7). Catalysed by diaminopimelate epimerase: M2919_02635.
  N-Succinyl-LL-2,6-diaminoheptanedioate => LL-2,6-Diaminoheptanedioate. N-Succinyl-LL-2,6-diaminoheptanedioate + H2O <=> Succinate + LL-2,6-Diaminoheptanedioate (R02734, EC 3.5.1.18). Catalysed by succinyl-diaminopimelate desuccinylase: M2919_09235.
  meso-2,6-Diaminoheptanedioate => UDP-N-acetylmuramoyl-L-alanyl-gamma-D-glutamyl-meso-2,6-diaminopimelate. ATP + UDP-N-acetylmuramoyl-L-alanyl-D-glutamate + meso-2,6-Diaminoheptanedioate <=> ADP + Orthophosphate + UDP-N-acetylmuramoyl-L-alanyl-gamma-D-glutamyl-meso-2,6-diaminopimelate (R02788, EC 6.3.2.13). Catalysed by UDP-N-acetylmuramoyl-L-alanyl-D-glutamate--2,6-diaminopimelate ligase: murE (M2919_01605).
  UDP-N-acetylmuramoyl-L-alanyl-gamma-D-glutamyl-meso-2,6-diaminopimelate => UDP-N-acetylmuramoyl-L-alanyl-D-glutamyl-6-carboxy-L-lysyl-D-alanyl-D-alanine. ATP + UDP-N-acetylmuramoyl-L-alanyl-gamma-D-glutamyl-meso-2,6-diaminopimelate + D-Alanyl-D-alanine <=> ADP + Orthophosphate + UDP-N-acetylmuramoyl-L-alanyl-D-glutamyl-6-carboxy-L-lysyl-D-alanyl-D-alanine (R04617, EC 6.3.2.10). Catalysed by UDP-N-acetylmuramoyl-tripeptide--D-alanyl-D-alanine ligase: M2919_03750.

Compounds on the reference map, across all species
Acetyl-CoA; 2-Oxoglutarate; L-Lysine; L-Aspartate; L-Homoserine; 2-Oxoadipate; L-Aspartate 4-semialdehyde; N6-(L-1,3-Dicarboxypropyl)-L-lysine; LL-2,6-Diaminoheptanedioate; meso-2,6-Diaminoheptanedioate; L-2-Aminoadipate; (R)-2-Hydroxybutane-1,2,4-tricarboxylate; 4-Phospho-L-aspartate; L-2-Amino-6-oxoheptanedioate; 2,3,4,5-Tetrahydrodipicolinate; (Z)-But-1-ene-1,2,4-tricarboxylate; L-2-Aminoadipate 6-semialdehyde; N6-Acetyl-LL-2,6-diaminoheptanedioate; N-Succinyl-LL-2,6-diaminoheptanedioate; N-Succinyl-2-L-amino-6-oxoheptanedioate; UDP-N-acetylmuramoyl-L-alanyl-gamma-D-glutamyl-meso-2,6-diaminopimelate; UDP-N-acetylmuramoyl-L-alanyl-D-glutamyl-6-carboxy-L-lysyl-D-alanyl-D-alanine; alpha-Aminoadipoyl-S-acyl enzyme; N-Acetyl-L-2-amino-6-oxopimelate; L-2-Aminoadipate adenylate; Homoisocitrate; L-Pyrrolysine; LysW-gamma-L-alpha-aminoadipate; LysW-gamma-L-alpha-aminoadipyl 6-phosphate; LysW-gamma-L-alpha-aminoadipate 6-semialdehyde; LysW-gamma-L-lysine; (2S,4S)-4-Hydroxy-2,3,4,5-tetrahydrodipicolinate; (2R,3R)-3-Methylornithine; (2R,3R)-3-Methylornithinyl-N6-lysine; (2R,3R)-3-Methylglutamyl-5-semialdehyde-N6-lysine

Name of this pathway: Lysine biosynthesis - Vagococcus lutrae
KEGG pathway vlu00300
Class: Metabolism > Amino acid metabolism

Related pathways
  Glycolysis / Gluconeogenesis; Citrate cycle (TCA cycle); Alanine, aspartate and glutamate metabolism; Glycine, serine and threonine metabolism; Lysine degradation; Peptidoglycan biosynthesis; Pyruvate metabolism
